A KEGG organism pathway
Organism: Boleophthalmus pectinirostris (great blue-spotted mudskipper) (Eukaryotes > Animals > Fishes > other Teleostei)
Genes are placed on KEGG's reference pathway by orthology. The organism may not use every step.

## Interactions and regulation (reference wiring, genes placed by orthology)
- Key: -> activation, -| inhibition, => induced expression, =| repressed expression, --- binding, -+- dissociation, ..> indirect effect, -/- lost interaction, ... state change.
- dchs1b/dchs2/110168350 [DCHS1_2] -> the complex of wwc1 + nf2a/nf2b + frmd6/zgc:172136 (indirect effect)
- rassf1 -> stk3
- stk3 -> lats2/lats1 (phosphorylation)
- lats2/lats1 -| yap1 (phosphorylation)
- rassf6 -| stk3
- fat4/110160718 [FAT4] -> the complex of wwc1 + nf2a/nf2b + frmd6/zgc:172136 (indirect effect)
- csnk1e/110162221 [CSNK1E] -> the complex of wwc1 + nf2a/nf2b + frmd6/zgc:172136 (indirect effect)
- wwc1 -> the complex of sav1 + stk3 (indirect effect)
- rassf4a/rassf2 -| stk3
- limd1a/ajuba/wtip -| sav1; lats2/lats1
- dchs1b/dchs2/110168350 [DCHS1_2] -> the complex of wwc1 + nf2a/nf2b (indirect effect)
- fat4/110160718 [FAT4] -> the complex of wwc1 + nf2a/nf2b (indirect effect)
- csnk1e/110162221 [CSNK1E] -> the complex of wwc1 + nf2a/nf2b (indirect effect)
- wwc1 -> the complex of sav1 + stk3 (indirect effect)
- lats2/lats1 -| yap1

## Genes
- stk3 (110167165): serine\/threonine-protein kinase 3 [K04412]
- lats2 (110156140): serine\/threonine-protein kinase LATS2 [K08791; EC 2.7.11.1]
- lats1 (110165950): serine\/threonine-protein kinase LATS1 [K08791; EC 2.7.11.1]
- csnk1e (110159552): casein kinase I-like [K08960; EC 2.7.11.1]
- 110162221: casein kinase I isoform X1 [K08960; EC 2.7.11.1]
- rassf1 (110168686): Ras association domain-containing protein 1 [K09850]
- rassf1 (110168770): Ras association domain-containing protein 1 [K09850]
- rassf4a (110156890): Ras association domain-containing protein 2/4 [K09851]
- rassf2 (110170257): Ras association domain-containing protein 2/4 [K09851]
- rassf6 (110172343): Ras association domain-containing protein 6 [K09854]
- dchs1b (110158557): protocadherin-16/23 [K16507]
- dchs2 (110166096): protocadherin-16/23 [K16507]
- 110168350: protocadherin-16/23 [K16507]
- fat4 (110153689): protocadherin Fat 4 [K16669]
- 110160718: protocadherin Fat 4 [K16669]
- limd1a (110171626): LIM domain-containing protein 1 [K16682]
- ajuba (110172042): LIM domain-containing protein ajuba-like [K16682]
- wtip (110175332): Wilms tumor protein 1-interacting protein [K16682]
- nf2a (110155017): merlin [K16684]
- nf2b (110158367): merlin [K16684]
- wwc1 (110156426): protein KIBRA [K16685]
- sav1 (110167122): scaffold protein salvador [K16686]
- yap1 (110158472): transcriptional coactivator YAP1 [K16687]
- yap1 (110163546): transcriptional coactivator YAP1 [K16687]
- zgc:172136 (110157102): FERM domain-containing protein 1 [K16821]
- frmd6 (110153071): FERM domain-containing protein 6 [K16822]

This pathway is Hippo signaling pathway - multiple species - Boleophthalmus pectinirostris (great blue-spotted mudskipper).
KEGG pathway bpec04392
Class: Environmental Information Processing > Signal transduction
